Lipoyl synthase (Lipoyl synthase, mitochondrial, Las, UniProt Q7JQW6)

Organism: Drosophila melanogaster
EC: 2.8.1.8

Function:
Catalyzes the radical-mediated insertion of two sulfur atoms into the C-6 and C-8 positions of the octanoyl moiety bound to the lipoyl domains of lipoate-dependent enzymes, thereby converting the octanoylated domains into lipoylated derivatives.

Reactions catalysed:
Octanoyl-[acyl-carrier protein]  + 2 S-Adenosylmethionine + 2 Sulfur Donor => Lipoyl-ACP + 2 L-Methionine + 2 5'-Deoxyadenosine
Protein N6-(octanoyl)lysine + 2 Sulfur Donor + 2 S-Adenosylmethionine => Protein N6-(lipoyl)lysine + 2 L-Methionine + 2 5'-Deoxyadenosine